Chorismate biosynthesis in Peribacillus loiseleuriae

Class: Metabolic intermediate biosynthesis. Proteins placed by automatic annotation (unreviewed entries).

Sub-pathway: chorismate from D-erythrose 4-phosphate and phosphoenolpyruvate
Step 2 of 7: 3-dehydroquinate synthase (EC 4.2.3.4). Genes: aroB (AC625_14715, A0A0K9GV87)
  7-phospho-2-dehydro-3-deoxy-D-arabino-heptonate = 3-dehydroquinate + phosphate [RHEA:21968]
Step 3 of 7: 3-dehydroquinate dehydratase (EC 4.2.1.10). Genes: aroQ (AC625_15590, A0A0K9GVV7)
  3-dehydroquinate = 3-dehydroshikimate + H2O [RHEA:21096]
Step 4 of 7: shikimate dehydrogenase (NADP(+)) (EC 1.1.1.25); quinate/shikimate dehydrogenase [NAD(P)(+)] (EC 1.1.1.282); quinate/shikimate dehydrogenase (NAD(+)) (EC 1.1.1.24). Genes: aroE (AC625_16215, A0A0K9GW75)
  shikimate + NADP(+) = 3-dehydroshikimate + NADPH + H(+) [RHEA:17737]
  L-quinate + NAD(+) = 3-dehydroquinate + NADH + H(+) [RHEA:22364]
  shikimate + NAD(+) = 3-dehydroshikimate + NADH + H(+) [RHEA:17741]
Step 5 of 7: shikimate kinase (EC 2.7.1.71). Genes: aroK (AC625_19955, A0A0K9GZ59)
  shikimate + ATP = 3-phosphoshikimate + ADP + H(+) [RHEA:13121]
Step 6 of 7: 3-phosphoshikimate 1-carboxyvinyltransferase (EC 2.5.1.19). Genes: aroA (AC625_14695, A0A0K9GVD2)
  3-phosphoshikimate + phosphoenolpyruvate = 5-O-(1-carboxyvinyl)-3-phosphoshikimate + phosphate [RHEA:21256]
Step 7 of 7: chorismate synthase (EC 4.2.3.5). Genes: aroC (AC625_14720, A0A0K9GVD8)
  5-O-(1-carboxyvinyl)-3-phosphoshikimate = chorismate + phosphate [RHEA:21020]
